Organism: Phaseolus vulgaris
Source: CommonbeanCyc enzyme list, placed on PMN pathways by enzyme name (computationally predicted pathway/genome database)

Reactions in order:
1. L-aspartate + ATP => L-aspartyl-4-phosphate + ADP (EC 2.7.2.4)
   enzyme: aspartate kinase, encoded by Phvul.011G012000, Phvul.004G070100, Phvul.001G265600
2. L-aspartyl-4-phosphate + NADPH + H+ <=> L-aspartate 4-semialdehyde + phosphate + NADP+ (EC 1.2.1.11)
   enzyme: aspartate-semialdehyde dehydrogenase, encoded by Phvul.002G323900
3. L-aspartate 4-semialdehyde + NAD(P)H + H+ => L-homoserine + NAD(P)+ (EC 1.1.1.3)
   enzyme: homoserine dehydrogenase, encoded by Phvul.011G012000, Phvul.L003537, Phvul.001G265600

Genes (5): Phvul.011G012000, Phvul.004G070100, Phvul.001G265600, Phvul.002G323900, Phvul.L003537

This is the pathway L-homoserine biosynthesis

Identifier: HOMOSERSYN-PWY
Pathway class: Other Amino Acid Biosynthesis
Part of: superpathway of L-threonine biosynthesis; superpathway of L-isoleucine biosynthesis I; superpathway of L-lysine, L-threonine and L-methionine biosynthesis II
Linked pathways: L-homoserine -> L-methionine biosynthesis I -> L-threonine biosynthesis; L-homoserine -> L-threonine biosynthesis -> L-methionine biosynthesis I; L-aspartate -> L-aspartate biosynthesis
Evidence in the reference record: experimental

Summary (from the reference record of this pathway):
General Background: The amino-acid L-aspartate is central to the synthesis of several other amino-acids (see superpathway of lysine, threonine and methionine biosynthesis II), amongst those are L-threonine and L-methionine. Both of these compounds are synthesized from L-homoserine via O-phospho-L-homoserine. The pathway presented here shows the conversion of L-aspartate into O-phospho-L-homoserine. Although this pathway is composed of three catalytic steps, in bacteria and plant, the first (EC 2.7.2.4) and third (EC 1.1.1.3) of these steps are catalyzed by a multifunctional enzyme [PMID 16216875].
